Citrate cycle (TCA cycle) - Methanogenic archaeon ISO4-H5
KEGG pathway marc00020
Organism: Methanogenic archaeon ISO4-H5 (Prokaryotes > Archaea > Thermoplasmatota > unclassified Thermoplasmata)
Projected from a reference pathway through KEGG orthologs, so not all of it need apply to this organism.
Class: Metabolism > Carbohydrate metabolism

## Citrate cycle, first carbon oxidation, oxaloacetate => 2-oxoglutarate (module M00010, complete in this genome)
1. Oxaloacetate + Acetyl-CoA <=> Citrate. Citrate + CoA <=> Acetyl-CoA + H2O + Oxaloacetate (R00351, EC 2.3.3.1, 2.3.3.5). Catalysed by citrate synthase: AR505_0678; 2-methylcitrate synthase: AR505_0499.
2. Citrate <=> Isocitrate. Citrate <=> cis-Aconitate + H2O (R01325, EC 4.2.1.3). Catalysed by aconitate hydratase A / 2-methylisocitrate dehydratase: AR505_0592. Then: Isocitrate <=> cis-Aconitate + H2O (R01900, EC 4.2.1.3). Catalysed by aconitate hydratase A / 2-methylisocitrate dehydratase: AR505_0592. Alternatively: Citrate <=> Isocitrate (R01324, EC 4.2.1.3). Catalysed by aconitate hydratase A / 2-methylisocitrate dehydratase: AR505_0592.
3. Isocitrate <=> 2-Oxoglutarate. Isocitrate + NAD+ <=> 2-Oxoglutarate + CO2 + NADH + H+ (R00709, EC 1.1.1.41). Catalysed by isocitrate dehydrogenase (NAD+): AR505_0531, AR505_1376.

## Further reactions
  Fumarate <=> (S)-Malate. (S)-Malate <=> Fumarate + H2O (R01082, EC 4.2.1.2). Catalysed by fumarate hydratase subunit alpha: AR505_0022; fumarate hydratase subunit beta: AR505_0023.
  Pyruvate <=> Acetyl-CoA. 2 Reduced ferredoxin + Acetyl-CoA + CO2 + 2 H+ <=> 2 Oxidized ferredoxin + Pyruvate + CoA (R01196, EC 1.2.7.1). Catalysed by pyruvate ferredoxin oxidoreductase alpha subunit: AR505_0431; pyruvate ferredoxin oxidoreductase beta subunit: AR505_0432; pyruvate ferredoxin oxidoreductase delta subunit: AR505_0430; pyruvate ferredoxin oxidoreductase gamma subunit: AR505_0429.

## Modules complete in this genome
  Citrate cycle, first carbon oxidation, oxaloacetate => 2-oxoglutarate (M00010)
  Pyruvate oxidation, pyruvate => acetyl-CoA (M00307)
